Gut microbiome atlas model msp_0181: Nitrogen metabolism
Organism: unclassified Marvinbryantia (metagenomic species pangenome msp_0181)
6 reactions.
The model file names no subsystems; reactions are grouped by the subsystem or pathway that their identifiers have in BiGG, VMH, KEGG or MetaCyc, so a group may be only a fragment of its pathway.

reaction | equation | compartment | EC | gene rule | PMID
Carbonic acid hydro-lyase | H+ + H2CO3 ⇌ H2O + CO2 | cytosol | 4.2.1.1 | - | -
Ammonia:(acceptor) oxidoreductase | NADH + 2 H+ + Hydroxylamine → H2O + NAD + NH3 | cytosol | 1.7.1.10, 1.7.99.1 | - | -
Nitrile aminohydrolase | 2 H2O + R-CN ⇌ NH3 + Carboxylic acid | cytosol | 3.5.5.1, 3.5.5.2, 3.5.5.5, 3.5.5.7 | - | -
ATP:carbamate phosphotransferase | ADP + Carbamoylphosphate → ATP + H+ + Carbamate | cytosol | 2.7.2.2 | - | -
Ammonia:ferredoxin oxidoreductase | 8 H+ + Nitrite + 6 Reducedferredoxin → 2 H2O + NH3 + 6 Oxidizedferredoxin | cytosol | 1.7.7.1 | - | -
reduced ferredoxin:dinitrogen oxidoreductase (ATP-hydrolysing) | 16 H2O + 16 ATP + N2 + 8 Reducedferredoxin ⇌ 16 ADP + 16 Phosphate + 2 NH3 + 6 H+ + 8 Oxidizedferredoxin + H2 | cytosol | 1.18.6.1 | - | -